Cysteine and methionine metabolism - Acinetobacter guillouiae
KEGG pathway agu00270
Organism: Acinetobacter guillouiae (Prokaryotes > Bacteria > other Gammaproteobacteria > Acinetobacter)
The steps and any description are KEGG's general ones. This genome's genes are matched to them by orthology.
Class: Metabolism > Amino acid metabolism

Cysteine and methionine are sulfur-containing amino acids. Cysteine is synthesized from serine through different pathways in different organism groups. In bacteria and plants, cysteine is converted from serine (via acetylserine) by transfer of hydrogen sulfide. In animals, methionine-derived homocysteine is used as sulfur source and its condensation product with serine (cystathionine) is converted to cysteine. Cysteine is metabolized to pyruvate in multiple routes. Methionine is an essential amino acid, which animals cannot synthesize. In bacteria and plants, methionine is synthesized from aspartate. S-Adenosylmethionine (SAM), synthesized from methionine and ATP, is a methyl group donor in many important transfer reactions including DNA methylation for regulation of gene expression. SAM may also be used to regenerate methionine in the methionine salvage pathway.

## Cysteine biosynthesis, serine => cysteine (module M00021, complete in this genome)
(1) L-Serine <=> O-Acetyl-L-serine. L-Serine + Acetyl-CoA <=> O-Acetyl-L-serine + CoA (R00586, EC 2.3.1.30). Catalysed by serine O-acetyltransferase: AS4_18280, cysE (AS4_26830).
(2) O-Acetyl-L-serine + Hydrogen sulfide => L-Cysteine. O-Acetyl-L-serine + Hydrogen sulfide <=> L-Cysteine + Acetate (R00897, EC 2.5.1.47). Catalysed by cysteine synthase: cysK (AS4_23280).

## Methionine biosynthesis, aspartate => homoserine => methionine (module M00017, partly present)
(1) L-Aspartate => 4-Phospho-L-aspartate. ATP + L-Aspartate <=> ADP + 4-Phospho-L-aspartate (R00480, EC 2.7.2.4). Catalysed by aspartate kinase: lysC (AS4_18030).
(2) 4-Phospho-L-aspartate => L-Aspartate 4-semialdehyde. L-Aspartate 4-semialdehyde + Orthophosphate + NADP+ <=> 4-Phospho-L-aspartate + NADPH + H+ (R02291, EC 1.2.1.11). Catalysed by aspartate-semialdehyde dehydrogenase: asd (AS4_04570).
(3) L-Aspartate 4-semialdehyde <=> L-Homoserine. L-Homoserine + NAD+ <=> L-Aspartate 4-semialdehyde + NADH + H+ (R01773, EC 1.1.1.3). Catalysed by homoserine dehydrogenase: hom (AS4_02930). Alternatively: L-Homoserine + NADP+ <=> L-Aspartate 4-semialdehyde + NADPH + H+ (R01775, EC 1.1.1.3). Catalysed by homoserine dehydrogenase: hom.
(4) L-Homoserine <=> O-Succinyl-L-homoserine. Succinyl-CoA + L-Homoserine <=> CoA + O-Succinyl-L-homoserine (R01777, EC 2.3.1.46). Catalysed by homoserine O-acetyltransferase/O-succinyltransferase: metX (AS4_05450).
(5) O-Succinyl-L-homoserine => L-Cystathionine. Reaction R03260. No gene is listed for this step.
(6) From the product of step 3: L-Homoserine => O-Phospho-L-homoserine. Reaction R01771. No gene is listed for this step.
(7) O-Phospho-L-homoserine => L-Cystathionine. Reaction R13363. No gene is listed for this step.
(8) L-Cystathionine => L-Homocysteine. L-Cystathionine + H2O <=> L-Homocysteine + Ammonia + Pyruvate (R01286, EC 4.4.1.13). Catalysed by cysteine-S-conjugate beta-lyase: metC (AS4_21600), metC (AS4_39190).
(9) L-Homocysteine => L-Methionine. 5-Methyltetrahydrofolate + L-Homocysteine <=> Tetrahydrofolate + L-Methionine (R00946, EC 2.1.1.13). Catalysed by 5-methyltetrahydrofolate--homocysteine methyltransferase: metH (AS4_08760). Alternatively: 5-Methyltetrahydropteroyltri-L-glutamate + L-Homocysteine <=> Tetrahydropteroyltri-L-glutamate + L-Methionine (R04405, EC 2.1.1.14). Catalysed by 5-methyltetrahydropteroyltriglutamate--homocysteine methyltransferase: metE (AS4_08180).

## Methionine degradation (module M00035, partly present)
(1) L-Methionine => S-Adenosyl-L-methionine. Orthophosphate + Diphosphate + S-Adenosyl-L-methionine <=> ATP + L-Methionine + H2O (R00177, EC 2.5.1.6). Catalysed by S-adenosylmethionine synthetase: metK (AS4_25800).
(2) S-Adenosyl-L-methionine => S-Adenosyl-L-homocysteine. Reaction R04858. No gene is listed for this step.
(3) S-Adenosyl-L-homocysteine => L-Homocysteine. S-Adenosyl-L-homocysteine + H2O <=> Adenosine + L-Homocysteine (R00192, EC 3.13.2.1). Catalysed by adenosylhomocysteinase: ahcY (AS4_30840).
(4) L-Serine + L-Homocysteine => L-Cystathionine. Reaction R01290. No gene is listed for this step.

## Further reactions
5'-Methylthioadenosine => 5-Methylthio-D-ribose. 5'-Methylthioadenosine + H2O <=> Adenine + 5-Methylthio-D-ribose (R01401, EC 3.2.2.9). Catalysed by adenosylhomocysteine nucleosidase: AS4_36340, AS4_42960.
5'-Methylthioadenosine => S-Methyl-5-thio-D-ribose 1-phosphate. 5'-Methylthioadenosine + Orthophosphate <=> Adenine + S-Methyl-5-thio-D-ribose 1-phosphate (R01402, EC 2.4.2.28). Catalysed by purine-nucleoside/S-methyl-5'-thioadenosine phosphorylase / adenosine deaminase: AS4_10450.
2-Hydroxy-3-keto-5-methylthiopentenyl-1-phosphate => 1,2-Dihydroxy-5-(methylthio)pent-1-en-3-one. 2-Hydroxy-3-keto-5-methylthiopentenyl-1-phosphate + H2O <=> 1,2-Dihydroxy-5-(methylthio)pent-1-en-3-one + Orthophosphate (R07394, EC 3.1.3.87). Catalysed by 2-hydroxy-3-keto-5-methylthiopentenyl-1-phosphate phosphatase: mtnX (AS4_21000).
4-Methylthio-2-oxobutanoic acid => L-Methionine. 4-Methylthio-2-oxobutanoic acid + L-Glutamate <=> L-Methionine + 2-Oxoglutarate (R07396, EC 2.6.1.57). Catalysed by aromatic-amino-acid transaminase: tyrB (AS4_21370).
S-Adenosyl-L-homocysteine => S-Ribosyl-L-homocysteine. S-Adenosyl-L-homocysteine + H2O <=> S-Ribosyl-L-homocysteine + Adenine (R00194, EC 3.2.2.9). Catalysed by adenosylhomocysteine nucleosidase: AS4_36340, AS4_42960.
Methanethiol => L-Methionine. O-Acetyl-L-homoserine + Methanethiol <=> L-Methionine + Acetate (R00651, EC 2.5.1.49). Catalysed by O-acetylhomoserine (thiol)-lyase: metY (AS4_40980).
L-Homoserine => O-Acetyl-L-homoserine. Acetyl-CoA + L-Homoserine <=> CoA + O-Acetyl-L-homoserine (R01776, EC 2.3.1.31). Catalysed by homoserine O-acetyltransferase/O-succinyltransferase: metX.
O-Acetyl-L-homoserine => L-Homocysteine. O-Acetyl-L-homoserine + Hydrogen sulfide <=> L-Homocysteine + Acetate (R01287, EC 2.5.1.49). Catalysed by O-acetylhomoserine (thiol)-lyase: metY.
O-Acetyl-L-homoserine => L-Homocysteine. O-Acetyl-L-homoserine + Thiosulfate + Thioredoxin + H+ <=> L-Homocysteine + Sulfite + Thioredoxin disulfide + Acetate (R02026). Catalysed by O-acetylhomoserine (thiol)-lyase: metY.
2-Oxobutanoate <=> (S)-2-Aminobutanoate. (S)-2-Aminobutanoate + 2-Oxoglutarate <=> 2-Oxobutanoate + L-Glutamate (R10991, EC 2.6.1.42). Catalysed by branched-chain amino acid aminotransferase: ilvE (AS4_06660).
(S)-2-Aminobutanoate => gamma-L-Glutamyl-L-2-aminobutyrate. ATP + L-Glutamate + (S)-2-Aminobutanoate <=> ADP + Orthophosphate + gamma-L-Glutamyl-L-2-aminobutyrate (R10993, EC 6.3.2.2). Catalysed by glutamate---cysteine ligase: gshA (AS4_01310).
O-Succinyl-L-homoserine => L-Homocysteine. O-Succinyl-L-homoserine + Hydrogen sulfide <=> L-Homocysteine + Succinate (R01288, EC 2.5.1.-). Catalysed by O-succinylhomoserine sulfhydrylase: metZ (AS4_25220).
L-Cysteine <=> Pyruvate. L-Cysteine + H2O <=> Hydrogen sulfide + Pyruvate + Ammonia (R00782, EC 4.4.1.13). Catalysed by cysteine-S-conjugate beta-lyase: metC.
3-Sulfino-L-alanine <=> L-Alanine + Sulfur dioxide (R00863, EC 4.1.1.12). Catalysed by aspartate 4-decarboxylase: AS4_34620.
3-Sulfino-L-alanine => 3-Sulfinylpyruvate. 3-Sulfino-L-alanine + 2-Oxoglutarate <=> 3-Sulfinylpyruvate + L-Glutamate (R02619, EC 2.6.1.1). Catalysed by aspartate aminotransferase: aspB (AS4_16670).
Mercaptopyruvate => Pyruvate. Mercaptopyruvate + Thioredoxin <=> Hydrogen sulfide + Pyruvate + Thioredoxin disulfide (R03105, EC 2.8.1.2). Catalysed by thiosulfate/3-mercaptopyruvate sulfurtransferase: rhdA (AS4_01030).
L-Cysteine <=> Mercaptopyruvate. L-Cysteine + 2-Oxoglutarate <=> Mercaptopyruvate + Glutamate (R00896, EC 2.6.1.1). Catalysed by aspartate aminotransferase: aspB.
L-Cysteate <=> 3-Sulfopyruvate. L-Cysteate + 2-Oxoglutarate <=> 3-Sulfopyruvate + L-Glutamate (R02433, EC 2.6.1.1). Catalysed by aspartate aminotransferase: aspB.
L-Cysteine <=> D-Cysteine (R00903, EC 5.1.1.10). Catalysed by amino-acid racemase: AS4_00370.
L-Cystine => Thiocysteine. L-Cystine + H2O <=> Pyruvate + Ammonia + Thiocysteine (R02408, EC 4.4.1.13). Catalysed by cysteine-S-conjugate beta-lyase: metC.
L-Serine => Dehydroalanine. L-Serine <=> Dehydroalanine + H2O (R00590, EC 4.3.1.17). Catalysed by L-serine/L-threonine ammonia-lyase: AS4_37260.
O-Phospho-L-serine <=> 3-Phosphonooxypyruvate. O-Phospho-L-serine + 2-Oxoglutarate <=> 3-Phosphonooxypyruvate + L-Glutamate (R04173, EC 2.6.1.52). Catalysed by phosphoserine aminotransferase: serC (AS4_27440).
3-Phosphonooxypyruvate <=> 3-Phospho-D-glycerate. 3-Phospho-D-glycerate + NAD+ <=> 3-Phosphonooxypyruvate + NADH + H+ (R01513, EC 1.1.1.95). Catalysed by D-3-phosphoglycerate dehydrogenase / 2-oxoglutarate reductase: serA (AS4_03600).
O-Phospho-L-serine => L-Cysteine. O-Phospho-L-serine + Hydrogen sulfide <=> L-Cysteine + Orthophosphate (R07274, EC 2.5.1.47). Catalysed by cysteine synthase: cysK.
1-Aminocyclopropane-1-carboxylate => 2-Oxobutanoate. 1-Aminocyclopropane-1-carboxylate + H2O <=> 2-Oxobutanoate + Ammonia (R00997, EC 3.5.99.7). Catalysed by 1-aminocyclopropane-1-carboxylate deaminase: AS4_35970.
O-Acetyl-L-serine => S-Sulfo-L-cysteine. O-Acetyl-L-serine + Thiosulfate <=> S-Sulfo-L-cysteine + Acetate (R03132, EC 2.5.1.144). Catalysed by S-sulfo-L-cysteine synthase (O-acetyl-L-serine-dependent): cysM (AS4_37940).
(2R)-3-Sulfolactate <=> 3-Sulfopyruvate. (2R)-3-Sulfolactate + NAD+ <=> 3-Sulfopyruvate + NADH + H+ (R07136, EC 1.1.1.37). Catalysed by malate dehydrogenase: mdh (AS4_05160).

## Modules complete in this genome
Cysteine biosynthesis, serine => cysteine (M00021)
